# RNA biosynthesis > RNA polymerase II-dependent transcription > transcription co-activation > MEDIATOR complex > other components

Organism: Dioscorea dumetorum
Source: MapMan bin assignment (PLAZA 5.0)

RNA biosynthesis > RNA polymerase II-dependent transcription > transcription co-activation > MEDIATOR complex > other components > component MED25 (3):
- DDU027G0063
- DDU849G0003
- DDU859G0004

RNA biosynthesis > RNA polymerase II-dependent transcription > transcription co-activation > MEDIATOR complex > other components > component MED26 (3):
- DDU272G0396
- DDU524G0489
- DDU694G0021

Identifier: 15.3.4.4.5
Parent bin: RNA biosynthesis > RNA polymerase II-dependent transcription > transcription co-activation > MEDIATOR complex
Child terms with annotated genes: RNA biosynthesis > RNA polymerase II-dependent transcription > transcription co-activation > MEDIATOR complex > other components > component MED25 (3); RNA biosynthesis > RNA polymerase II-dependent transcription > transcription co-activation > MEDIATOR complex > other components > component MED26 (3)
